Galactose metabolism in Buttiauxella brennerae ATCC 51605

Class: Carbohydrate metabolism. Proteins placed by automatic annotation (unreviewed entries).

Member: galactokinase (EC 2.7.1.6). Genes: galK (M975_2463, A0A1B7IN88)
  alpha-D-galactose + ATP = alpha-D-galactose 1-phosphate + ADP + H(+) [RHEA:13553]
Member: UDP-glucose--hexose-1-phosphate uridylyltransferase (EC 2.7.7.12). Genes: M975_2462 (A0A1B7IN92)
  alpha-D-galactose 1-phosphate + UDP-alpha-D-glucose = alpha-D-glucose 1-phosphate + UDP-alpha-D-galactose [RHEA:13989]
Member: UDP-glucose 4-epimerase (EC 5.1.3.2). Genes: M975_2461 (A0A1B7IN72), M975_2129 (A0A1B7IR78)
  UDP-alpha-D-glucose = UDP-alpha-D-galactose [RHEA:22168]
